# Biosynthesis of various plant secondary metabolites - Thermodesulfobium acidiphilum
KEGG pathway taci00999
Organism: Thermodesulfobium acidiphilum (Prokaryotes > Bacteria > Thermodesulfobiota > Thermodesulfobium)
Derived from the reference map by orthology, which does not show that the pathway is active here.
Only part of this genome's gene assignments is listed here.
Class: Metabolism > Biosynthesis of other secondary metabolites

Reactions:
L-Methionine => S-Adenosyl-L-methionine. Orthophosphate + Diphosphate + S-Adenosyl-L-methionine <=> ATP + L-Methionine + H2O (R00177, EC 2.5.1.6). Catalysed by S-adenosylmethionine synthetase: TDSAC_1753.
